L-histidine degradation into L-glutamate in Pseudidiomarina homiensis

Class: Amino-acid degradation. Proteins placed by automatic annotation (unreviewed entries).

Sub-pathway: N-formimidoyl-L-glutamate from L-histidine
Step 1 of 3: histidine ammonia-lyase (EC 4.3.1.3). Genes: hutH (CWI70_09650, A0A432XXK3)
  L-histidine = trans-urocanate + NH4(+) [RHEA:21232]
Step 2 of 3: urocanate hydratase (EC 4.2.1.49). Genes: hutU (CWI70_09645, A0A432XXG7)
  4-imidazolone-5-propanoate = trans-urocanate + H2O [RHEA:13101]
Step 3 of 3: imidazolonepropionase (EC 3.5.2.7). Genes: hutI (CWI70_09635, A0A432XXJ2)
  4-imidazolone-5-propanoate + H2O = N-formimidoyl-L-glutamate [RHEA:23660]
